A KEGG organism pathway
Organism: Clostridium bornimense (Prokaryotes > Bacteria > Clostridia > Clostridium)
The steps and any description are KEGG's general ones. This genome's genes are matched to them by orthology.

[Genes]
CM240_0532: 8-oxoguanine DNA glycosylase [K03660; EC 3.2.2.-, 4.2.99.18]
nth (CM240_0970): Endonuclease III [K10773; EC 3.2.2.-, 4.2.99.18]
ung (CM240_2129): Uracil-DNA glycosylase [K03648; EC 3.2.2.27]
CM240_2339: DNA-3-methyladenine glycosylase [K03652; EC 3.2.2.21]
exoA (CM240_0079): Exodeoxyribonuclease [K01142; EC 3.1.11.2]
nfo (CM240_1074): putative endonuclease 4 [K01151; EC 3.1.21.2]
polA (CM240_1527): DNA polymerase I [K02335; EC 2.7.7.7]
CM240_1558: single-stranded-DNA-specific exonuclease RecJ [K07462; EC 3.1.-.-]
ligA2 (CM240_2192): DNA ligase 2 [K01972; EC 6.5.1.2]

This pathway is Base excision repair - Clostridium bornimense.
KEGG pathway clt03410
Class: Genetic Information Processing > Replication and repair
